MapMan bin: Cell cycle organisation > cell cycle control > cyclin-dependent regulation > cyclin-dependent protein kinase complex > catalytic component CDKE
Species: Oropetium thomaeum
Database: MapMan bin assignment (PLAZA 5.0)
Identifier: 13.1.1.2.5
Parent bin: Cell cycle organisation > cell cycle control > cyclin-dependent regulation > cyclin-dependent protein kinase complex

Genes assigned to this bin (1):
- Ot_Chr1_g20189
